FSTL5
Organism: Homo sapiens
Evidence: text mining, prediction, high-throughput screens or automatic expansion of pathway diagrams; not curated as such by hand
Identifier: Q8N475
Protein name: Follistatin-related protein 5

Text-mined or predicted regulation:
Transcription factors without a cited paper, each regulates transcription of FSTL5: CEBPA [JASPAR, PAZAR, DoRothEA confidence C]; CTCF, GATA3, PRDM14, RUNX1, STAT1, TFAP2C, TP53 [PAZAR, DoRothEA confidence D]; GATA2 [PAZAR, ReMap, DoRothEA confidence B]; GTF2B, NME2, ONECUT1, POU4F2, TEAD1 [ReMap, DoRothEA confidence D]; PRDM1 [HOCOMOCO, ReMap, DoRothEA confidence C]; REST [ENCODE-proximal]; SOX2 [ARACNe-GTEx, ReMap, DoRothEA confidence C]